A KEGG organism pathway
Organism: Marinobacter flavimaris (Prokaryotes > Bacteria > other Gammaproteobacteria > Marinobacter)
The steps and any description are KEGG's general ones. This genome's genes are matched to them by orthology.
Only part of this genome's gene assignments is listed here.

Reaction sequence 1
Step 1: Tetrahydrofolate <=> 5,10-Methylenetetrahydrofolate. 5,10-Methylenetetrahydrofolate + Glycine + H2O <=> Tetrahydrofolate + L-Serine (R00945, EC 2.1.2.1). Catalysed by glycine hydroxymethyltransferase: glyA (ACGK9W_21115).
Step 2: 5,10-Methylenetetrahydrofolate <=> 5,10-Methenyltetrahydrofolate. 5,10-Methylenetetrahydrofolate + NADP+ <=> 5,10-Methenyltetrahydrofolate + NADPH (R01220, EC 1.5.1.5). Catalysed by methylenetetrahydrofolate dehydrogenase (NADP+) / methenyltetrahydrofolate cyclohydrolase: folD (ACGK9W_08520).
Step 3: 5,10-Methenyltetrahydrofolate <=> 10-Formyltetrahydrofolate. 5,10-Methenyltetrahydrofolate + H2O <=> 10-Formyltetrahydrofolate + H+ (R01655, EC 3.5.4.9). Catalysed by methylenetetrahydrofolate dehydrogenase (NADP+) / methenyltetrahydrofolate cyclohydrolase: folD.
Step 4: 10-Formyltetrahydrofolate <=> Tetrahydrofolate. Tetrahydrofolate + Formate + ATP <=> ADP + Orthophosphate + 10-Formyltetrahydrofolate (R00943, EC 6.3.4.3). Catalysed by formate--tetrahydrofolate ligase: ACGK9W_11885.

Reaction sequence 2 (genes listed for only part of it)
Step 1: L-Methionine => S-Adenosyl-L-methionine. Orthophosphate + Diphosphate + S-Adenosyl-L-methionine <=> ATP + L-Methionine + H2O (R00177, EC 2.5.1.6). Catalysed by S-adenosylmethionine synthetase: metK (ACGK9W_12590).
Step 2: S-Adenosyl-L-methionine => S-Adenosyl-L-homocysteine. Reaction R04858.
Step 3: S-Adenosyl-L-homocysteine => L-Homocysteine. S-Adenosyl-L-homocysteine + H2O <=> Adenosine + L-Homocysteine (R00192, EC 3.13.2.1). Catalysed by adenosylhomocysteinase: ahcY (ACGK9W_12595).
Step 4: L-Serine + L-Homocysteine => L-Cystathionine. Reaction R01290.

Further reactions
- Betaine aldehyde => Betaine. Betaine aldehyde + NAD+ + H2O <=> Betaine + NADH + 2 H+ (R02565, EC 1.2.1.8). Catalysed by betaine-aldehyde dehydrogenase: betB (ACGK9W_16375).
- Betaine aldehyde => Betaine. Betaine aldehyde + NADP+ + H2O <=> Betaine + NADPH + 2 H+ (R02566, EC 1.2.1.8). Catalysed by betaine-aldehyde dehydrogenase: betB.
- 5-Methyltetrahydrofolate <=> Tetrahydrofolate. 5-Methyltetrahydrofolate + L-Homocysteine <=> Tetrahydrofolate + L-Methionine (R00946, EC 2.1.1.13). Catalysed by 5-methyltetrahydrofolate--homocysteine methyltransferase: metH (ACGK9W_06810).
- Dihydrofolate <=> Tetrahydrofolate. Tetrahydrofolate + NAD+ <=> Dihydrofolate + NADH + H+ (R00936, EC 1.5.1.3). Catalysed by dihydromonapterin reductase / dihydrofolate reductase: folM (ACGK9W_16785).
- Dihydrofolate <=> Tetrahydrofolate. Tetrahydrofolate + NADP+ <=> Dihydrofolate + NADPH + H+ (R00939, EC 1.5.1.3). Catalysed by dihydromonapterin reductase / dihydrofolate reductase: folM.
- 5,10-Methenyltetrahydrofolate => Tetrahydrofolate. 5'-Phosphoribosylglycinamide + 5,10-Methenyltetrahydrofolate + H2O <=> 5'-Phosphoribosyl-N-formylglycinamide + Tetrahydrofolate (R04326, EC 2.1.2.2). Catalysed by phosphoribosylglycinamide formyltransferase 1: purN (ACGK9W_03905).
- 10-Formyltetrahydrofolate => Tetrahydrofolate. 10-Formyltetrahydrofolate + H2O <=> Formate + Tetrahydrofolate (R00944, EC 3.5.1.10). Catalysed by formyltetrahydrofolate deformylase: purU (ACGK9W_04335).
- 10-Formyltetrahydrofolate <=> Tetrahydrofolate. 10-Formyltetrahydrofolate + 5'-Phosphoribosylglycinamide <=> Tetrahydrofolate + 5'-Phosphoribosyl-N-formylglycinamide (R04325, EC 2.1.2.2). Catalysed by phosphoribosylglycinamide formyltransferase 1: purN.
- 10-Formyltetrahydrofolate <=> Tetrahydrofolate. 10-Formyltetrahydrofolate + 1-(5'-Phosphoribosyl)-5-amino-4-imidazolecarboxamide <=> Tetrahydrofolate + 1-(5'-Phosphoribosyl)-5-formamido-4-imidazolecarboxamide (R04560, EC 2.1.2.3). Catalysed by phosphoribosylaminoimidazolecarboxamide formyltransferase / IMP cyclohydrolase: purH (ACGK9W_14190).

Other genes on the map
- gcvH (ACGK9W_20975): glycine cleavage system H protein [K02437]

The pathway described above: One carbon pool by folate - Marinobacter flavimaris
KEGG pathway mfli00670
Class: Metabolism > Metabolism of cofactors and vitamins

Modules complete in this genome
- C1-unit interconversion, prokaryotes (M00140)
